L-tryptophan biosynthesis in Veronia pacifica

Class: Amino-acid biosynthesis. Proteins placed by automatic annotation (unreviewed entries).

Sub-pathway: L-tryptophan from chorismate
Step 1 of 5: anthranilate synthase (EC 4.1.3.27). Genes: A8L45_16275 (A0A1C3EEB0)
  chorismate + L-glutamine = anthranilate + pyruvate + L-glutamate + H(+) [RHEA:21732]
Step 2 of 5: anthranilate phosphoribosyltransferase (EC 2.4.2.18). Genes: trpD (A8L45_16265, A0A1C3EEA6)
  N-(5-phospho-beta-D-ribosyl)anthranilate + diphosphate = 5-phospho-alpha-D-ribose 1-diphosphate + anthranilate [RHEA:11768]
Step 5 of 5: tryptophan synthase (EC 4.2.1.20). Genes: trpA (A8L45_16250, A0A1C3EE83)
  (1S,2R)-1-C-(indol-3-yl)glycerol 3-phosphate + L-serine = D-glyceraldehyde 3-phosphate + L-tryptophan + H2O [RHEA:10532]
